A KEGG organism pathway
Organism: Corynebacterium flavescens (Prokaryotes > Bacteria > Actinomycetota > Corynebacterium)
Projected from a reference pathway through KEGG orthologs, so not all of it need apply to this organism.

## Reaction sequence 1
1) D-Galactose <=> alpha-D-Galactose (R10619, EC 5.1.3.3). Catalysed by aldose 1-epimerase: CFLV_03070.
2) alpha-D-Galactose => alpha-D-Galactose 1-phosphate. ATP + alpha-D-Galactose <=> ADP + alpha-D-Galactose 1-phosphate (R01092, EC 2.7.1.6). Catalysed by galactokinase: CFLV_03090, CFLV_08635.
3) alpha-D-Galactose 1-phosphate + UDP-glucose <=> UDP-alpha-D-galactose + D-Glucose 1-phosphate. UDP-glucose + alpha-D-Galactose 1-phosphate <=> D-Glucose 1-phosphate + UDP-alpha-D-galactose (R00955, EC 2.7.7.12). Catalysed by UDPglucose--hexose-1-phosphate uridylyltransferase: CFLV_03085.
4) UDP-alpha-D-galactose <=> UDP-glucose. UDP-glucose <=> UDP-alpha-D-galactose (R00291, EC 5.1.3.2). Catalysed by UDP-glucose 4-epimerase: CFLV_07240.

## Further reactions
* UDP-alpha-D-galactose <=> UDP-alpha-D-galactofuranose (R00505, EC 5.4.99.9). Catalysed by UDP-galactopyranose mutase: CFLV_11890.
* D-Tagatose 6-phosphate <=> D-Tagatose 1,6-bisphosphate. D-Tagatose 6-phosphate + ATP <=> D-Tagatose 1,6-bisphosphate + ADP (R03236, EC 2.7.1.11). Catalysed by ATP-dependent phosphofructokinase / diphosphate-dependent phosphofructokinase: CFLV_05320.
* alpha-D-Glucose <=> alpha-D-Glucose 6-phosphate. ATP + alpha-D-Glucose <=> ADP + alpha-D-Glucose 6-phosphate (R01786, EC 2.7.1.2). Catalysed by glucokinase: CFLV_08375.
* Sucrose => D-Glucose + D-Fructose. Sucrose + H2O <=> D-Fructose + D-Glucose (R00801, EC 3.2.1.26). Catalysed by beta-fructofuranosidase: CFLV_04850.
* Raffinose => Melibiose. Raffinose + H2O <=> Melibiose + D-Fructose (R02410, EC 3.2.1.26). Catalysed by beta-fructofuranosidase: CFLV_04850.
* Stachyose => D-Gal alpha 1->6D-Gal alpha 1->6D-Glucose. Stachyose + H2O <=> D-Gal alpha 1->6D-Gal alpha 1->6D-Glucose + D-Fructose (R03635, EC 3.2.1.26). Catalysed by beta-fructofuranosidase: CFLV_04850.
* D-Glucose 1-phosphate <=> UDP-glucose. UTP + D-Glucose 1-phosphate <=> Diphosphate + UDP-glucose (R00289, EC 2.7.7.9). Catalysed by UTP--glucose-1-phosphate uridylyltransferase: CFLV_04210.
* D-Glucose 1-phosphate <=> alpha-D-Glucose 6-phosphate (R00959, EC 5.4.2.2). Catalysed by phosphoglucomutase: CFLV_10425.

Name of this pathway: Galactose metabolism - Corynebacterium flavescens
KEGG pathway cfc00052
Class: Metabolism > Carbohydrate metabolism

## Modules complete in this genome
* Galactose degradation, Leloir pathway, galactose => alpha-D-glucose-1P (M00632)
* UDP-Gal biosynthesis, Gal => UDP-Gal (M00554)
* UDP-Galf biosynthesis, UDP-Glc => UDP-Galf (M01004)
